Organism: Fructobacillus ficulneus. Proteins placed by automatic annotation (unreviewed entries).

Sub-pathway: acetyl-CoA from acetate
Step 1 of 2: acetate kinase (EC 2.7.2.1). Genes: ackA (FFIC_230550, A0A0K8MG95)
  acetate + ATP = acetyl phosphate + ADP [RHEA:11352]

Pathway: acetyl-CoA biosynthesis (metabolic intermediate biosynthesis) in Fructobacillus ficulneus.
